# Zpz_sc00079.1.g00330.1.sm.mkhc targets (part 4 of 6)

Organism: Zoysia pacifica
Source: PlantRegMap
Method: promoter motif matches that lie in conserved elements or pass the FunTFBS conservation filter

Targets with a motif in a conserved element, continued:
Zpz_sc00744.1.g00140.1.sm.mk, Zpz_sc00744.1.g00150.1.am.mk, Zpz_sc00745.1.g00160.1.sm.mk, Zpz_sc00745.1.g00230.1.sm.mkhc, Zpz_sc00746.1.g00030.1.am.mk, Zpz_sc00746.1.g00070.1.sm.mkhc, Zpz_sc00750.1.g00030.1.sm.mkhc, Zpz_sc00751.1.g00150.1.sm.mk, Zpz_sc00751.1.g00160.1.am.mk, Zpz_sc00752.1.g00060.1.sm.mkhc, Zpz_sc00756.1.g00030.1.am.mk, Zpz_sc00759.1.g00120.1.sm.mkhc, Zpz_sc00760.1.g00170.1.sm.mk, Zpz_sc00760.1.g00230.1.sm.mk, Zpz_sc00760.1.g00240.1.sm.mkhc, Zpz_sc00763.1.g00100.1.sm.mkhc, Zpz_sc00764.1.g00040.1.sm.mkhc, Zpz_sc00764.1.g00090.1.sm.mkhc, Zpz_sc00764.1.g00110.1.sm.mk, Zpz_sc00764.1.g00120.1.am.mk, Zpz_sc00764.1.g00190.1.am.mk, Zpz_sc00764.1.g00230.1.sm.mk, Zpz_sc00764.1.g00300.1.am.mk, Zpz_sc00765.1.g00080.1.es.mkhc, Zpz_sc00768.1.g00010.1.am.mk,
Zpz_sc00772.1.g00210.1.sm.mkhc, Zpz_sc00773.1.g00150.1.sm.mkhc, Zpz_sc00774.1.g00160.1.sm.mkhc, Zpz_sc00775.1.g00190.1.sm.mkhc, Zpz_sc00777.1.g00040.1.sm.mkhc, Zpz_sc00778.1.g00010.1.am.mk, Zpz_sc00778.1.g00100.1.am.mk, Zpz_sc00778.1.g00110.1.sm.mk, Zpz_sc00778.1.g00140.1.sm.mkhc, Zpz_sc00779.1.g00090.1.am.mkhc, Zpz_sc00779.1.g00100.1.sm.mkhc, Zpz_sc00780.1.g00030.1.am.mk, Zpz_sc00780.1.g00060.1.sm.mk, Zpz_sc00780.1.g00100.1.sm.mkhc, Zpz_sc00780.1.g00120.1.sm.mkhc, Zpz_sc00780.1.g00130.1.sm.mkhc, Zpz_sc00780.1.g00250.1.sm.mk, Zpz_sc00782.1.g00050.1.sm.mk, Zpz_sc00782.1.g00060.1.sm.mkhc, Zpz_sc00782.1.g00140.1.sm.mkhc, Zpz_sc00782.1.g00190.1.am.mk, Zpz_sc00782.1.g00200.1.am.mk, Zpz_sc00782.1.g00270.1.sm.mkhc, Zpz_sc00782.1.g00290.1.sm.mk, Zpz_sc00783.1.g00200.1.sm.mk,
Zpz_sc00784.1.g00130.1.sm.mkhc, Zpz_sc00785.1.g00200.1.sm.mkhc, Zpz_sc00785.1.g00210.1.am.mk, Zpz_sc00787.1.g00060.1.es.mkhc, Zpz_sc00787.1.g00070.1.am.mkhc, Zpz_sc00789.1.g00010.1.am.mk, Zpz_sc00791.1.g00120.1.sm.mk, Zpz_sc00792.1.g00020.1.am.mk, Zpz_sc00792.1.g00040.1.sm.mk, Zpz_sc00792.1.g00050.1.am.mk, Zpz_sc00792.1.g00230.1.am.mkhc, Zpz_sc00793.1.g00010.1.am.mk, Zpz_sc00793.1.g00030.1.am.mk, Zpz_sc00793.1.g00140.1.sm.mk, Zpz_sc00793.1.g00170.1.sm.mkhc, Zpz_sc00793.1.g00220.1.am.mk, Zpz_sc00794.1.g00060.1.sm.mkhc, Zpz_sc00794.1.g00070.1.am.mkhc, Zpz_sc00794.1.g00100.1.sm.mkhc, Zpz_sc00794.1.g00110.1.am.mk, Zpz_sc00794.1.g00220.1.sm.mkhc, Zpz_sc00794.1.g00230.1.am.mk, Zpz_sc00794.1.g00240.1.sm.mkhc, Zpz_sc00796.1.g00130.1.sm.mkhc, Zpz_sc00797.1.g00020.1.sm.mk,
Zpz_sc00797.1.g00200.1.sm.mkhc, Zpz_sc00798.1.g00070.1.am.mk, Zpz_sc00798.1.g00210.1.am.mk, Zpz_sc00798.1.g00240.1.sm.mk, Zpz_sc00799.1.g00130.1.sm.mkhc, Zpz_sc00800.1.g00010.1.am.mkhc, Zpz_sc00800.1.g00070.1.am.mk, Zpz_sc00800.1.g00110.1.am.mk, Zpz_sc00801.1.g00060.1.am.mk, Zpz_sc00801.1.g00170.1.sm.mkhc, Zpz_sc00802.1.g00160.1.am.mkhc, Zpz_sc00803.1.g00110.1.sm.mkhc, Zpz_sc00804.1.g00040.1.sm.mkhc, Zpz_sc00804.1.g00120.1.sm.mk, Zpz_sc00804.1.g00180.1.sm.mkhc, Zpz_sc00805.1.g00060.1.sm.mkhc, Zpz_sc00808.1.g00080.1.am.mk, Zpz_sc00809.1.g00050.1.sm.mkhc, Zpz_sc00809.1.g00080.1.sm.mkhc, Zpz_sc00809.1.g00110.1.am.mk, Zpz_sc00809.1.g00120.1.sm.mkhc, Zpz_sc00809.1.g00150.1.sm.mkhc, Zpz_sc00811.1.g00150.1.sm.mk, Zpz_sc00811.1.g00220.1.sm.mkhc, Zpz_sc00811.1.g00360.1.sm.mkhc,
Zpz_sc00812.1.g00010.1.am.mk, Zpz_sc00812.1.g00020.1.am.mk, Zpz_sc00812.1.g00220.1.sm.mk, Zpz_sc00812.1.g00230.1.sm.mk, Zpz_sc00814.1.g00130.1.sm.mkhc, Zpz_sc00816.1.g00060.1.am.mk, Zpz_sc00816.1.g00070.1.sm.mk, Zpz_sc00817.1.g00100.1.sm.mkhc, Zpz_sc00817.1.g00260.1.am.mk, Zpz_sc00818.1.g00180.1.am.mk, Zpz_sc00819.1.g00090.1.sm.mkhc, Zpz_sc00821.1.g00060.1.am.mkhc, Zpz_sc00823.1.g00090.1.am.mk, Zpz_sc00823.1.g00200.1.sm.mk, Zpz_sc00823.1.g00230.1.am.mk, Zpz_sc00826.1.g00010.1.sm.mk, Zpz_sc00829.1.g00020.1.am.mk, Zpz_sc00829.1.g00130.1.sm.mkhc, Zpz_sc00830.1.g00080.1.sm.mkhc, Zpz_sc00830.1.g00090.1.am.mk, Zpz_sc00831.1.g00060.1.sm.mkhc, Zpz_sc00831.1.g00170.1.sm.mk, Zpz_sc00834.1.g00030.1.sm.mk, Zpz_sc00834.1.g00170.1.am.mkhc, Zpz_sc00835.1.g00060.1.sm.mkhc,
Zpz_sc00835.1.g00270.1.am.mk, Zpz_sc00838.1.g00010.1.sm.mk, Zpz_sc00838.1.g00020.1.sm.mkhc, Zpz_sc00838.1.g00080.1.sm.mk, Zpz_sc00838.1.g00090.1.sm.mk, Zpz_sc00838.1.g00190.1.sm.mkhc, Zpz_sc00838.1.g00200.1.sm.mkhc, Zpz_sc00838.1.g00260.1.sm.mkhc, Zpz_sc00838.1.g00320.1.sm.mkhc, Zpz_sc00840.1.g00030.1.sm.mk, Zpz_sc00841.1.g00070.1.sm.mkhc, Zpz_sc00842.1.g00060.1.am.mkhc, Zpz_sc00843.1.g00110.1.sm.mkhc, Zpz_sc00843.1.g00160.1.am.mk, Zpz_sc00843.1.g00240.1.am.mkhc, Zpz_sc00844.1.g00170.1.sm.mkhc, Zpz_sc00845.1.g00140.1.sm.mk, Zpz_sc00845.1.g00290.1.sm.mk, Zpz_sc00845.1.g00340.1.sm.mk, Zpz_sc00847.1.g00050.1.sm.mkhc, Zpz_sc00847.1.g00150.1.am.mk, Zpz_sc00849.1.g00040.1.sm.mk, Zpz_sc00850.1.g00010.1.sm.mkhc, Zpz_sc00851.1.g00020.1.am.mk, Zpz_sc00851.1.g00130.1.sm.mk,
Zpz_sc00851.1.g00160.1.sm.mkhc, Zpz_sc00851.1.g00200.1.am.mk, Zpz_sc00851.1.g00220.1.sm.mkhc, Zpz_sc00852.1.g00040.1.sm.mk, Zpz_sc00854.1.g00030.1.sm.mk, Zpz_sc00854.1.g00040.1.sm.mk, Zpz_sc00854.1.g00070.1.sm.mkhc, Zpz_sc00854.1.g00080.1.am.mkhc, Zpz_sc00854.1.g00220.1.am.mk, Zpz_sc00854.1.g00230.1.am.mk, Zpz_sc00854.1.g00260.1.am.mk, Zpz_sc00854.1.g00270.1.sm.mkhc, Zpz_sc00854.1.g00350.1.sm.mkhc, Zpz_sc00855.1.g00100.1.sm.mk, Zpz_sc00856.1.g00310.1.sm.mk, Zpz_sc00857.1.g00170.1.am.mk, Zpz_sc00857.1.g00180.1.sm.mkhc, Zpz_sc00857.1.g00190.1.sm.mkhc, Zpz_sc00857.1.g00200.1.am.mk, Zpz_sc00857.1.g00220.1.sm.mkhc, Zpz_sc00857.1.g00300.1.sm.mkhc, Zpz_sc00857.1.g00340.1.sm.mk, Zpz_sc00858.1.g00010.1.sm.mk, Zpz_sc00858.1.g00130.1.sm.mkhc, Zpz_sc00858.1.g00180.1.am.mkhc,
Zpz_sc00858.1.g00210.1.am.mkhc, Zpz_sc00859.1.g00060.1.sm.mk, Zpz_sc00859.1.g00070.1.sm.mk, Zpz_sc00859.1.g00170.1.sm.mkhc, Zpz_sc00861.1.g00210.1.sm.mkhc, Zpz_sc00863.1.g00090.1.sm.mk, Zpz_sc00863.1.g00100.1.sm.mkhc, Zpz_sc00865.1.g00080.1.sm.mkhc, Zpz_sc00865.1.g00090.1.sm.mk, Zpz_sc00865.1.g00100.1.sm.mkhc, Zpz_sc00866.1.g00050.1.sm.mkhc, Zpz_sc00866.1.g00140.1.sm.mkhc, Zpz_sc00866.1.g00160.1.am.mk, Zpz_sc00867.1.g00160.1.sm.mkhc, Zpz_sc00868.1.g00120.1.am.mkhc, Zpz_sc00868.1.g00140.1.sm.mkhc, Zpz_sc00873.1.g00100.1.sm.mk, Zpz_sc00875.1.g00020.1.am.mk, Zpz_sc00875.1.g00030.1.sm.mkhc, Zpz_sc00875.1.g00040.1.am.mkhc, Zpz_sc00876.1.g00020.1.sm.mkhc, Zpz_sc00876.1.g00150.1.am.mkhc, Zpz_sc00877.1.g00070.1.es.mkhc, Zpz_sc00878.1.g00030.1.sm.mkhc, Zpz_sc00878.1.g00270.1.sm.mk,
Zpz_sc00878.1.g00280.1.es.mkhc, Zpz_sc00880.1.g00050.1.sm.mkhc, Zpz_sc00880.1.g00100.1.sm.mkhc, Zpz_sc00883.1.g00150.1.sm.mk, Zpz_sc00883.1.g00230.1.sm.mkhc, Zpz_sc00887.1.g00080.1.sm.mkhc, Zpz_sc00887.1.g00160.1.sm.mkhc, Zpz_sc00888.1.g00160.1.sm.mk, Zpz_sc00889.1.g00010.1.sm.mk, Zpz_sc00889.1.g00050.1.am.mk, Zpz_sc00889.1.g00090.1.sm.mkhc, Zpz_sc00889.1.g00100.1.sm.mkhc, Zpz_sc00889.1.g00110.1.sm.mk, Zpz_sc00889.1.g00120.1.am.mk, Zpz_sc00889.1.g00140.1.sm.mkhc, Zpz_sc00889.1.g00150.1.sm.mkhc, Zpz_sc00889.1.g00210.1.am.mkhc, Zpz_sc00889.1.g00220.1.sm.mkhc, Zpz_sc00889.1.g00260.1.sm.mk, Zpz_sc00889.1.g00300.1.am.mkhc, Zpz_sc00889.1.g00310.1.sm.mkhc, Zpz_sc00889.1.g00320.1.sm.mk, Zpz_sc00889.1.g00370.1.sm.mk, Zpz_sc00891.1.g00090.1.am.mk, Zpz_sc00891.1.g00180.1.sm.mk,
Zpz_sc00892.1.g00090.1.sm.mkhc, Zpz_sc00893.1.g00130.1.sm.mkhc, Zpz_sc00893.1.g00180.1.sm.mk, Zpz_sc00893.1.g00220.1.sm.mk, Zpz_sc00894.1.g00060.1.am.mkhc, Zpz_sc00894.1.g00160.1.sm.mk, Zpz_sc00894.1.g00170.1.sm.mk, Zpz_sc00895.1.g00080.1.sm.mkhc, Zpz_sc00896.1.g00130.1.sm.mk, Zpz_sc00896.1.g00200.1.sm.mk, Zpz_sc00897.1.g00130.1.sm.mk, Zpz_sc00897.1.g00200.1.sm.mkhc, Zpz_sc00897.1.g00210.1.sm.mkhc, Zpz_sc00897.1.g00280.1.sm.mkhc, Zpz_sc00898.1.g00010.1.sm.mkhc, Zpz_sc00899.1.g00030.1.sm.mkhc, Zpz_sc00899.1.g00090.1.sm.mkhc, Zpz_sc00899.1.g00130.1.am.mk, Zpz_sc00899.1.g00140.1.sm.mkhc, Zpz_sc00899.1.g00180.1.am.mk, Zpz_sc00900.1.g00030.1.sm.mk, Zpz_sc00900.1.g00040.1.am.mk, Zpz_sc00900.1.g00080.1.am.mkhc, Zpz_sc00900.1.g00180.1.am.mkhc, Zpz_sc00900.1.g00190.1.am.mk,
Zpz_sc00901.1.g00150.1.am.mk, Zpz_sc00902.1.g00070.1.am.mk, Zpz_sc00903.1.g00010.1.am.mk, Zpz_sc00903.1.g00070.1.sm.mk, Zpz_sc00904.1.g00100.1.sm.mkhc, Zpz_sc00905.1.g00130.1.am.mk, Zpz_sc00905.1.g00140.1.sm.mkhc, Zpz_sc00906.1.g00020.1.sm.mk, Zpz_sc00906.1.g00050.1.sm.mkhc, Zpz_sc00906.1.g00060.1.am.mk, Zpz_sc00906.1.g00110.1.sm.mkhc, Zpz_sc00906.1.g00140.1.sm.mk, Zpz_sc00907.1.g00030.1.sm.mkhc, Zpz_sc00907.1.g00110.1.sm.mkhc, Zpz_sc00908.1.g00240.1.sm.mk, Zpz_sc00911.1.g00110.1.sm.mkhc, Zpz_sc00912.1.g00140.1.sm.mkhc, Zpz_sc00912.1.g00240.1.sm.mkhc, Zpz_sc00915.1.g00010.1.am.mk, Zpz_sc00915.1.g00210.1.sm.mk, Zpz_sc00916.1.g00040.1.sm.mk, Zpz_sc00916.1.g00210.1.sm.mkhc, Zpz_sc00917.1.g00080.1.am.mk, Zpz_sc00918.1.g00070.1.am.mk, Zpz_sc00918.1.g00090.1.am.mk,
Zpz_sc00918.1.g00210.1.sm.mkhc, Zpz_sc00919.1.g00050.1.sm.mkhc, Zpz_sc00919.1.g00080.1.am.mk, Zpz_sc00919.1.g00090.1.am.mk, Zpz_sc00919.1.g00160.1.am.mk, Zpz_sc00923.1.g00120.1.sm.mkhc, Zpz_sc00923.1.g00160.1.am.mk, Zpz_sc00923.1.g00210.1.sm.mkhc, Zpz_sc00924.1.g00090.1.sm.mkhc, Zpz_sc00924.1.g00150.1.sm.mkhc, Zpz_sc00926.1.g00010.1.am.mk, Zpz_sc00926.1.g00040.1.sm.mkhc, Zpz_sc00926.1.g00100.1.sm.mkhc, Zpz_sc00927.1.g00060.1.am.mk, Zpz_sc00927.1.g00070.1.am.mk, Zpz_sc00927.1.g00170.1.sm.mkhc, Zpz_sc00927.1.g00240.1.sm.mkhc, Zpz_sc00927.1.g00250.1.sm.mk, Zpz_sc00928.1.g00040.1.sm.mkhc, Zpz_sc00932.1.g00080.1.sm.mkhc, Zpz_sc00933.1.g00070.1.sm.mkhc, Zpz_sc00934.1.g00140.1.sm.mkhc, Zpz_sc00935.1.g00010.1.am.mk, Zpz_sc00935.1.g00040.1.sm.mkhc, Zpz_sc00935.1.g00190.1.sm.mkhc,
Zpz_sc00937.1.g00180.1.sm.mkhc, Zpz_sc00940.1.g00100.1.sm.mkhc, Zpz_sc00940.1.g00180.1.sm.mk, Zpz_sc00940.1.g00200.1.sm.mk, Zpz_sc00941.1.g00100.1.sm.mkhc, Zpz_sc00942.1.g00020.1.am.mk, Zpz_sc00945.1.g00020.1.am.mkhc, Zpz_sc00946.1.g00020.1.am.mk, Zpz_sc00946.1.g00140.1.sm.mkhc, Zpz_sc00946.1.g00190.1.sm.mkhc, Zpz_sc00947.1.g00040.1.am.mk, Zpz_sc00947.1.g00060.1.sm.mkhc, Zpz_sc00947.1.g00100.1.am.mkhc, Zpz_sc00947.1.g00120.1.am.mkhc, Zpz_sc00948.1.g00050.1.sm.mkhc, Zpz_sc00948.1.g00060.1.am.mkhc, Zpz_sc00948.1.g00190.1.am.mk, Zpz_sc00951.1.g00040.1.sm.mk, Zpz_sc00952.1.g00030.1.sm.mkhc, Zpz_sc00952.1.g00090.1.am.mk, Zpz_sc00952.1.g00130.1.am.mk, Zpz_sc00954.1.g00010.1.am.mk, Zpz_sc00954.1.g00020.1.am.mk, Zpz_sc00954.1.g00130.1.sm.mkhc, Zpz_sc00954.1.g00210.1.sm.mk,
Zpz_sc00956.1.g00100.1.sm.mkhc, Zpz_sc00957.1.g00050.1.am.mk, Zpz_sc00957.1.g00060.1.sm.mk, Zpz_sc00957.1.g00070.1.sm.mk, Zpz_sc00957.1.g00120.1.sm.mkhc, Zpz_sc00957.1.g00130.1.sm.mkhc, Zpz_sc00957.1.g00240.1.sm.mkhc, Zpz_sc00961.1.g00090.1.am.mk, Zpz_sc00962.1.g00100.1.am.mk, Zpz_sc00962.1.g00210.1.am.mk, Zpz_sc00964.1.g00100.1.sm.mkhc, Zpz_sc00964.1.g00250.1.sm.mk, Zpz_sc00964.1.g00260.1.sm.mk, Zpz_sc00965.1.g00090.1.sm.mkhc, Zpz_sc00966.1.g00150.1.sm.mkhc, Zpz_sc00966.1.g00190.1.sm.mk, Zpz_sc00966.1.g00200.1.sm.mk, Zpz_sc00969.1.g00060.1.sm.mk, Zpz_sc00970.1.g00170.1.sm.mkhc, Zpz_sc00972.1.g00030.1.am.mk, Zpz_sc00976.1.g00090.1.am.mk, Zpz_sc00978.1.g00140.1.sm.mk, Zpz_sc00979.1.g00150.1.am.mk, Zpz_sc00980.1.g00140.1.sm.mkhc, Zpz_sc00980.1.g00170.1.sm.mkhc,
Zpz_sc00982.1.g00130.1.am.mk, Zpz_sc00984.1.g00010.1.am.mk, Zpz_sc00986.1.g00060.1.am.mk, Zpz_sc00986.1.g00130.1.sm.mkhc, Zpz_sc00986.1.g00150.1.sm.mk, Zpz_sc00986.1.g00160.1.am.mk, Zpz_sc00990.1.g00060.1.am.mk, Zpz_sc00990.1.g00130.1.sm.mk, Zpz_sc00991.1.g00120.1.sm.mk, Zpz_sc00993.1.g00040.1.sm.mkhc, Zpz_sc00993.1.g00050.1.am.mk, Zpz_sc00993.1.g00060.1.sm.mkhc, Zpz_sc00998.1.g00080.1.am.mk, Zpz_sc00998.1.g00090.1.sm.mkhc, Zpz_sc00998.1.g00220.1.sm.mk, Zpz_sc00998.1.g00230.1.am.mk, Zpz_sc00998.1.g00280.1.am.mk, Zpz_sc00999.1.g00040.1.sm.mkhc, Zpz_sc00999.1.g00090.1.sm.mkhc, Zpz_sc01002.1.g00090.1.sm.mkhc, Zpz_sc01002.1.g00120.1.sm.mkhc, Zpz_sc01006.1.g00070.1.am.mk, Zpz_sc01006.1.g00100.1.sm.mkhc, Zpz_sc01007.1.g00050.1.sm.mkhc, Zpz_sc01008.1.g00100.1.am.mk,
Zpz_sc01008.1.g00110.1.am.mk, Zpz_sc01008.1.g00120.1.am.mk, Zpz_sc01010.1.g00030.1.am.mk, Zpz_sc01010.1.g00040.1.am.mkhc, Zpz_sc01012.1.g00140.1.am.mk, Zpz_sc01012.1.g00150.1.am.mk, Zpz_sc01013.1.g00120.1.sm.mkhc, Zpz_sc01014.1.g00050.1.sm.mkhc, Zpz_sc01017.1.g00040.1.am.mk, Zpz_sc01017.1.g00050.1.sm.mk, Zpz_sc01019.1.g00260.1.am.mkhc, Zpz_sc01020.1.g00080.1.am.mk, Zpz_sc01021.1.g00040.1.am.mk, Zpz_sc01023.1.g00030.1.sm.mkhc, Zpz_sc01023.1.g00050.1.sm.mkhc, Zpz_sc01023.1.g00090.1.am.mk, Zpz_sc01023.1.g00100.1.sm.mkhc, Zpz_sc01025.1.g00010.1.am.mk, Zpz_sc01026.1.g00070.1.sm.mkhc, Zpz_sc01026.1.g00090.1.sm.mkhc, Zpz_sc01026.1.g00220.1.sm.mkhc, Zpz_sc01027.1.g00060.1.am.mk, Zpz_sc01027.1.g00180.1.sm.mkhc, Zpz_sc01027.1.g00210.1.am.mk, Zpz_sc01027.1.g00230.1.sm.mkhc,
Zpz_sc01028.1.g00020.1.sm.mkhc, Zpz_sc01029.1.g00140.1.sm.mkhc, Zpz_sc01032.1.g00030.1.am.mkhc, Zpz_sc01032.1.g00090.1.sm.mkhc, Zpz_sc01032.1.g00100.1.sm.mk, Zpz_sc01032.1.g00110.1.sm.mkhc, Zpz_sc01032.1.g00230.1.am.mk, Zpz_sc01034.1.g00110.1.sm.mkhc, Zpz_sc01036.1.g00060.1.am.mkhc, Zpz_sc01037.1.g00020.1.am.mk, Zpz_sc01037.1.g00030.1.sm.mk, Zpz_sc01038.1.g00080.1.sm.mk, Zpz_sc01038.1.g00150.1.sm.mk, Zpz_sc01039.1.g00070.1.sm.mkhc, Zpz_sc01039.1.g00210.1.sm.mk, Zpz_sc01041.1.g00140.1.sm.mk, Zpz_sc01042.1.g00200.1.sm.mkhc, Zpz_sc01042.1.g00260.1.sm.mk, Zpz_sc01042.1.g00270.1.am.mk, Zpz_sc01043.1.g00110.1.am.mkhc, Zpz_sc01045.1.g00040.1.am.mk, Zpz_sc01045.1.g00090.1.sm.mkhc, Zpz_sc01046.1.g00050.1.am.mk, Zpz_sc01047.1.g00060.1.sm.mkhc, Zpz_sc01047.1.g00130.1.sm.mkhc,
Zpz_sc01047.1.g00140.1.am.mk, Zpz_sc01047.1.g00160.1.sm.mkhc, Zpz_sc01048.1.g00200.1.sm.mk, Zpz_sc01050.1.g00020.1.sm.mk, Zpz_sc01051.1.g00040.1.sm.mk, Zpz_sc01051.1.g00140.1.sm.mkhc, Zpz_sc01055.1.g00090.1.sm.mkhc, Zpz_sc01055.1.g00140.1.sm.mkhc, Zpz_sc01055.1.g00180.1.am.mkhc, Zpz_sc01057.1.g00050.1.sm.mkhc, Zpz_sc01057.1.g00150.1.sm.mk, Zpz_sc01057.1.g00160.1.sm.mk, Zpz_sc01060.1.g00040.1.sm.mkhc, Zpz_sc01060.1.g00050.1.sm.mk, Zpz_sc01060.1.g00060.1.sm.mkhc, Zpz_sc01064.1.g00050.1.sm.mkhc, Zpz_sc01064.1.g00120.1.sm.mk, Zpz_sc01067.1.g00070.1.sm.mk, Zpz_sc01067.1.g00090.1.es.mkhc, Zpz_sc01067.1.g00120.1.sm.mk, Zpz_sc01067.1.g00210.1.am.mk, Zpz_sc01068.1.g00060.1.sm.mkhc, Zpz_sc01068.1.g00070.1.am.mk, Zpz_sc01068.1.g00130.1.am.mk, Zpz_sc01068.1.g00140.1.sm.mkhc,
Zpz_sc01069.1.g00010.1.sm.mkhc, Zpz_sc01069.1.g00130.1.am.mk, Zpz_sc01070.1.g00100.1.sm.mkhc, Zpz_sc01070.1.g00120.1.sm.mk, Zpz_sc01070.1.g00130.1.am.mk, Zpz_sc01070.1.g00140.1.sm.mk, Zpz_sc01070.1.g00200.1.am.mk, Zpz_sc01071.1.g00040.1.am.mkhc, Zpz_sc01072.1.g00120.1.sm.mkhc, Zpz_sc01074.1.g00010.1.am.mk, Zpz_sc01074.1.g00190.1.sm.mkhc, Zpz_sc01075.1.g00110.1.sm.mk, Zpz_sc01077.1.g00110.1.sm.mk, Zpz_sc01078.1.g00050.1.am.mk, Zpz_sc01078.1.g00130.1.sm.mk, Zpz_sc01080.1.g00080.1.sm.mkhc, Zpz_sc01080.1.g00240.1.am.mkhc, Zpz_sc01080.1.g00250.1.am.mk, Zpz_sc01081.1.g00140.1.am.mkhc, Zpz_sc01082.1.g00010.1.am.mk, Zpz_sc01083.1.g00150.1.am.mk, Zpz_sc01084.1.g00100.1.sm.mkhc, Zpz_sc01084.1.g00120.1.sm.mkhc, Zpz_sc01085.1.g00050.1.sm.mkhc, Zpz_sc01086.1.g00100.1.sm.mkhc,
Zpz_sc01086.1.g00170.1.am.mkhc, Zpz_sc01087.1.g00060.1.sm.mk, Zpz_sc01087.1.g00070.1.es.mkhc, Zpz_sc01091.1.g00050.1.am.mk, Zpz_sc01092.1.g00070.1.sm.mk, Zpz_sc01092.1.g00170.1.am.mk, Zpz_sc01092.1.g00190.1.sm.mk, Zpz_sc01092.1.g00210.1.am.mkhc, Zpz_sc01094.1.g00090.1.am.mk, Zpz_sc01095.1.g00030.1.sm.mk, Zpz_sc01095.1.g00040.1.am.mk, Zpz_sc01095.1.g00180.1.am.mk, Zpz_sc01096.1.g00100.1.sm.mk, Zpz_sc01096.1.g00130.1.sm.mk, Zpz_sc01098.1.g00190.1.am.mk, Zpz_sc01098.1.g00200.1.sm.mk, Zpz_sc01101.1.g00050.1.am.mk, Zpz_sc01101.1.g00200.1.sm.mk, Zpz_sc01101.1.g00210.1.sm.mkhc, Zpz_sc01101.1.g00220.1.sm.mk, Zpz_sc01103.1.g00090.1.am.mkhc, Zpz_sc01103.1.g00180.1.am.mkhc, Zpz_sc01105.1.g00100.1.sm.mk, Zpz_sc01105.1.g00120.1.sm.mkhc, Zpz_sc01106.1.g00050.1.am.mk,
Zpz_sc01107.1.g00040.1.sm.mkhc, Zpz_sc01107.1.g00050.1.sm.mk, Zpz_sc01107.1.g00100.1.sm.mk, Zpz_sc01108.1.g00060.1.am.mk, Zpz_sc01109.1.g00140.1.am.mkhc, Zpz_sc01109.1.g00150.1.am.mk, Zpz_sc01109.1.g00190.1.sm.mk, Zpz_sc01109.1.g00210.1.sm.mkhc, Zpz_sc01112.1.g00010.1.am.mk, Zpz_sc01112.1.g00020.1.sm.mk, Zpz_sc01112.1.g00090.1.sm.mkhc, Zpz_sc01112.1.g00110.1.sm.mkhc, Zpz_sc01112.1.g00210.1.sm.mkhc, Zpz_sc01112.1.g00270.1.am.mk, Zpz_sc01113.1.g00060.1.am.mk, Zpz_sc01113.1.g00180.1.sm.mk, Zpz_sc01115.1.g00100.1.sm.mk, Zpz_sc01115.1.g00190.1.sm.mkhc, Zpz_sc01118.1.g00060.1.sm.mkhc, Zpz_sc01119.1.g00010.1.sm.mk, Zpz_sc01119.1.g00030.1.sm.mkhc, Zpz_sc01119.1.g00050.1.sm.mk, Zpz_sc01121.1.g00050.1.sm.mk, Zpz_sc01122.1.g00010.1.sm.mkhc, Zpz_sc01122.1.g00110.1.sm.mkhc,
Zpz_sc01124.1.g00010.1.sm.mk, Zpz_sc01124.1.g00020.1.sm.mkhc, Zpz_sc01124.1.g00040.1.sm.mk, Zpz_sc01124.1.g00120.1.sm.mkhc, Zpz_sc01125.1.g00090.1.am.mk, Zpz_sc01126.1.g00070.1.sm.mkhc, Zpz_sc01128.1.g00030.1.sm.mkhc, Zpz_sc01128.1.g00190.1.sm.mkhc, Zpz_sc01128.1.g00200.1.am.mk, Zpz_sc01132.1.g00050.1.sm.mk, Zpz_sc01132.1.g00240.1.am.mk, Zpz_sc01133.1.g00010.1.am.mkhc, Zpz_sc01133.1.g00070.1.am.mkhc, Zpz_sc01133.1.g00090.1.sm.mk, Zpz_sc01134.1.g00030.1.sm.mk, Zpz_sc01134.1.g00100.1.am.mk, Zpz_sc01134.1.g00170.1.es.mkhc, Zpz_sc01135.1.g00140.1.sm.mk, Zpz_sc01136.1.g00010.1.sm.mkhc, Zpz_sc01138.1.g00010.1.sm.mkhc, Zpz_sc01140.1.g00060.1.sm.mk, Zpz_sc01140.1.g00110.1.sm.mkhc, Zpz_sc01141.1.g00030.1.sm.mkhc, Zpz_sc01142.1.g00150.1.am.mk, Zpz_sc01143.1.g00060.1.am.mk,
Zpz_sc01143.1.g00150.1.sm.mkhc, Zpz_sc01145.1.g00120.1.sm.mkhc, Zpz_sc01146.1.g00170.1.sm.mkhc, Zpz_sc01146.1.g00220.1.am.mk, Zpz_sc01148.1.g00110.1.am.mkhc, Zpz_sc01148.1.g00140.1.sm.mk, Zpz_sc01148.1.g00150.1.sm.mkhc, Zpz_sc01148.1.g00160.1.sm.mk, Zpz_sc01149.1.g00040.1.sm.mk, Zpz_sc01150.1.g00110.1.sm.mkhc, Zpz_sc01152.1.g00010.1.sm.mkhc, Zpz_sc01154.1.g00020.1.sm.mkhc, Zpz_sc01154.1.g00060.1.am.mk, Zpz_sc01154.1.g00190.1.am.mk, Zpz_sc01154.1.g00200.1.am.mk, Zpz_sc01156.1.g00040.1.am.mk, Zpz_sc01156.1.g00140.1.am.mkhc, Zpz_sc01158.1.g00180.1.sm.mkhc, Zpz_sc01158.1.g00200.1.sm.mk, Zpz_sc01160.1.g00190.1.sm.mk, Zpz_sc01160.1.g00200.1.am.mk, Zpz_sc01160.1.g00210.1.am.mk, Zpz_sc01161.1.g00100.1.sm.mk, Zpz_sc01161.1.g00150.1.am.mk, Zpz_sc01161.1.g00160.1.sm.mkhc,
Zpz_sc01162.1.g00050.1.am.mkhc, Zpz_sc01162.1.g00170.1.am.mk, Zpz_sc01162.1.g00190.1.sm.mkhc, Zpz_sc01163.1.g00100.1.sm.mk, Zpz_sc01163.1.g00140.1.am.mkhc, Zpz_sc01164.1.g00140.1.am.mk, Zpz_sc01164.1.g00150.1.sm.mkhc, Zpz_sc01165.1.g00030.1.sm.mk, Zpz_sc01165.1.g00040.1.sm.mkhc, Zpz_sc01165.1.g00240.1.sm.mk, Zpz_sc01167.1.g00080.1.sm.mkhc, Zpz_sc01168.1.g00210.1.sm.mkhc, Zpz_sc01172.1.g00060.1.sm.mkhc, Zpz_sc01175.1.g00120.1.sm.mk, Zpz_sc01176.1.g00080.1.es.mkhc, Zpz_sc01176.1.g00130.1.am.mkhc, Zpz_sc01178.1.g00150.1.sm.mkhc, Zpz_sc01179.1.g00070.1.sm.mkhc, Zpz_sc01182.1.g00080.1.am.mk, Zpz_sc01183.1.g00110.1.sm.mkhc, Zpz_sc01184.1.g00040.1.sm.mkhc, Zpz_sc01184.1.g00060.1.am.mkhc, Zpz_sc01184.1.g00070.1.sm.mk, Zpz_sc01185.1.g00080.1.am.mk, Zpz_sc01187.1.g00020.1.sm.mk,
Zpz_sc01188.1.g00170.1.am.mk, Zpz_sc01189.1.g00080.1.sm.mkhc, Zpz_sc01189.1.g00130.1.am.mk, Zpz_sc01190.1.g00190.1.am.mk, Zpz_sc01192.1.g00240.1.sm.mk, Zpz_sc01194.1.g00020.1.sm.mk, Zpz_sc01194.1.g00110.1.am.mk, Zpz_sc01196.1.g00170.1.sm.mk, Zpz_sc01196.1.g00270.1.am.mk, Zpz_sc01196.1.g00280.1.sm.mk, Zpz_sc01200.1.g00040.1.am.mk, Zpz_sc01200.1.g00100.1.sm.mkhc, Zpz_sc01202.1.g00020.1.sm.mkhc, Zpz_sc01202.1.g00110.1.sm.mkhc, Zpz_sc01202.1.g00120.1.sm.mk, Zpz_sc01202.1.g00130.1.sm.mkhc, Zpz_sc01202.1.g00140.1.am.mkhc, Zpz_sc01202.1.g00150.1.am.mk, Zpz_sc01202.1.g00260.1.am.mk, Zpz_sc01203.1.g00100.1.sm.mkhc, Zpz_sc01204.1.g00090.1.am.mk, Zpz_sc01205.1.g00170.1.sm.mk, Zpz_sc01205.1.g00250.1.am.mk, Zpz_sc01209.1.g00020.1.am.mk, Zpz_sc01210.1.g00090.1.sm.mk,
Zpz_sc01210.1.g00140.1.am.mk, Zpz_sc01210.1.g00150.1.sm.mkhc, Zpz_sc01210.1.g00220.1.am.mk, Zpz_sc01210.1.g00230.1.am.mk, Zpz_sc01211.1.g00090.1.sm.mk, Zpz_sc01211.1.g00130.1.sm.mk, Zpz_sc01212.1.g00030.1.sm.mk, Zpz_sc01213.1.g00030.1.am.mk, Zpz_sc01213.1.g00120.1.am.mk, Zpz_sc01217.1.g00010.1.sm.mkhc, Zpz_sc01217.1.g00080.1.sm.mkhc, Zpz_sc01218.1.g00050.1.sm.mk, Zpz_sc01218.1.g00070.1.sm.mk, Zpz_sc01218.1.g00090.1.am.mk, Zpz_sc01218.1.g00100.1.am.mk, Zpz_sc01218.1.g00120.1.am.mkhc, Zpz_sc01218.1.g00130.1.am.mk, Zpz_sc01220.1.g00070.1.am.mk, Zpz_sc01220.1.g00150.1.am.mk, Zpz_sc01220.1.g00190.1.sm.mk, Zpz_sc01221.1.g00080.1.sm.mk, Zpz_sc01221.1.g00100.1.sm.mkhc, Zpz_sc01221.1.g00170.1.am.mk, Zpz_sc01221.1.g00180.1.sm.mkhc, Zpz_sc01221.1.g00200.1.sm.mk,
Zpz_sc01222.1.g00190.1.sm.mkhc, Zpz_sc01224.1.g00130.1.am.mk, Zpz_sc01224.1.g00160.1.am.mk, Zpz_sc01224.1.g00170.1.sm.mkhc, Zpz_sc01225.1.g00140.1.sm.mkhc, Zpz_sc01226.1.g00090.1.am.mkhc, Zpz_sc01228.1.g00020.1.am.mk, Zpz_sc01228.1.g00180.1.sm.mk, Zpz_sc01229.1.g00010.1.am.mk, Zpz_sc01229.1.g00050.1.sm.mk, Zpz_sc01229.1.g00160.1.sm.mk, Zpz_sc01230.1.g00190.1.sm.mkhc, Zpz_sc01230.1.g00220.1.am.mkhc, Zpz_sc01230.1.g00240.1.am.mk, Zpz_sc01235.1.g00220.1.sm.mk, Zpz_sc01236.1.g00080.1.am.mk, Zpz_sc01238.1.g00060.1.sm.mkhc, Zpz_sc01239.1.g00050.1.am.mkhc, Zpz_sc01239.1.g00070.1.am.mkhc, Zpz_sc01240.1.g00180.1.am.mkhc, Zpz_sc01241.1.g00050.1.sm.mk, Zpz_sc01241.1.g00070.1.am.mk, Zpz_sc01241.1.g00260.1.am.mk, Zpz_sc01243.1.g00010.1.am.mk, Zpz_sc01243.1.g00040.1.am.mk,
Zpz_sc01244.1.g00070.1.am.mk, Zpz_sc01244.1.g00080.1.am.mk, Zpz_sc01245.1.g00100.1.am.mk, Zpz_sc01245.1.g00230.1.sm.mkhc, Zpz_sc01247.1.g00080.1.sm.mkhc, Zpz_sc01248.1.g00010.1.am.mk, Zpz_sc01248.1.g00020.1.sm.mk, Zpz_sc01248.1.g00030.1.am.mk, Zpz_sc01248.1.g00070.1.sm.mk, Zpz_sc01248.1.g00180.1.sm.mkhc, Zpz_sc01248.1.g00210.1.am.mk, Zpz_sc01248.1.g00220.1.sm.mk, Zpz_sc01250.1.g00060.1.sm.mk, Zpz_sc01250.1.g00160.1.am.mk, Zpz_sc01251.1.g00110.1.sm.mkhc, Zpz_sc01251.1.g00130.1.sm.mkhc, Zpz_sc01251.1.g00140.1.am.mk, Zpz_sc01251.1.g00190.1.sm.mk, Zpz_sc01251.1.g00210.1.am.mkhc, Zpz_sc01253.1.g00120.1.am.mkhc, Zpz_sc01253.1.g00230.1.sm.mkhc, Zpz_sc01254.1.g00190.1.am.mk, Zpz_sc01255.1.g00010.1.am.mk, Zpz_sc01255.1.g00020.1.sm.mkhc, Zpz_sc01256.1.g00060.1.sm.mkhc,
Zpz_sc01256.1.g00160.1.sm.mkhc, Zpz_sc01256.1.g00170.1.sm.mk, Zpz_sc01257.1.g00040.1.sm.mk, Zpz_sc01257.1.g00170.1.sm.mkhc, Zpz_sc01258.1.g00170.1.sm.mkhc, Zpz_sc01260.1.g00080.1.sm.mk, Zpz_sc01260.1.g00140.1.sm.mkhc, Zpz_sc01263.1.g00070.1.am.mk, Zpz_sc01264.1.g00040.1.sm.mkhc, Zpz_sc01264.1.g00080.1.sm.mk, Zpz_sc01264.1.g00150.1.sm.mk, Zpz_sc01266.1.g00070.1.sm.mkhc, Zpz_sc01266.1.g00210.1.sm.mkhc, Zpz_sc01266.1.g00220.1.sm.mk, Zpz_sc01266.1.g00270.1.sm.mkhc, Zpz_sc01269.1.g00110.1.am.mk, Zpz_sc01269.1.g00120.1.sm.mkhc, Zpz_sc01269.1.g00140.1.sm.mkhc, Zpz_sc01269.1.g00200.1.am.mk, Zpz_sc01271.1.g00140.1.am.mk, Zpz_sc01271.1.g00260.1.sm.mkhc, Zpz_sc01272.1.g00100.1.sm.mkhc, Zpz_sc01272.1.g00130.1.sm.mkhc, Zpz_sc01272.1.g00150.1.sm.mkhc, Zpz_sc01272.1.g00220.1.sm.mk,
Zpz_sc01272.1.g00240.1.sm.mk, Zpz_sc01276.1.g00040.1.sm.mkhc, Zpz_sc01277.1.g00040.1.sm.mkhc, Zpz_sc01278.1.g00170.1.sm.mk, Zpz_sc01280.1.g00130.1.sm.mk, Zpz_sc01281.1.g00030.1.am.mk, Zpz_sc01281.1.g00140.1.am.mk, Zpz_sc01282.1.g00180.1.sm.mk, Zpz_sc01282.1.g00260.1.am.mk, Zpz_sc01283.1.g00100.1.am.mk, Zpz_sc01287.1.g00160.1.am.mk, Zpz_sc01291.1.g00090.1.sm.mkhc, Zpz_sc01291.1.g00180.1.am.mk, Zpz_sc01292.1.g00130.1.sm.mk, Zpz_sc01292.1.g00200.1.sm.mk, Zpz_sc01294.1.g00020.1.sm.mk, Zpz_sc01294.1.g00030.1.am.mk, Zpz_sc01294.1.g00040.1.sm.mkhc, Zpz_sc01294.1.g00130.1.sm.mkhc, Zpz_sc01296.1.g00160.1.sm.mk, Zpz_sc01296.1.g00190.1.sm.mk, Zpz_sc01296.1.g00240.1.es.mkhc, Zpz_sc01296.1.g00260.1.sm.mkhc, Zpz_sc01297.1.g00020.1.am.mkhc, Zpz_sc01297.1.g00190.1.sm.mk,
Zpz_sc01298.1.g00120.1.sm.mk, Zpz_sc01298.1.g00190.1.sm.mkhc, Zpz_sc01299.1.g00170.1.sm.mk, Zpz_sc01301.1.g00090.1.sm.mkhc, Zpz_sc01302.1.g00040.1.am.mkhc, Zpz_sc01304.1.g00010.1.am.mk, Zpz_sc01305.1.g00020.1.es.mkhc, Zpz_sc01305.1.g00120.1.sm.mkhc, Zpz_sc01305.1.g00200.1.am.mk, Zpz_sc01305.1.g00210.1.sm.mkhc, Zpz_sc01308.1.g00110.1.sm.mkhc, Zpz_sc01309.1.g00050.1.sm.mkhc, Zpz_sc01309.1.g00080.1.sm.mkhc, Zpz_sc01309.1.g00100.1.am.mk, Zpz_sc01310.1.g00030.1.sm.mkhc, Zpz_sc01310.1.g00040.1.sm.mkhc, Zpz_sc01310.1.g00100.1.am.mkhc, Zpz_sc01310.1.g00130.1.am.mk, Zpz_sc01311.1.g00090.1.am.mk, Zpz_sc01313.1.g00050.1.sm.mkhc, Zpz_sc01314.1.g00080.1.sm.mk, Zpz_sc01315.1.g00110.1.sm.mkhc, Zpz_sc01317.1.g00070.1.sm.mk, Zpz_sc01317.1.g00080.1.sm.mkhc, Zpz_sc01317.1.g00200.1.am.mk,
Zpz_sc01318.1.g00090.1.sm.mk, Zpz_sc01322.1.g00020.1.am.mk, Zpz_sc01322.1.g00080.1.am.mk, Zpz_sc01322.1.g00090.1.sm.mkhc, Zpz_sc01322.1.g00190.1.am.mkhc, Zpz_sc01322.1.g00200.1.sm.mkhc, Zpz_sc01322.1.g00210.1.am.mk, Zpz_sc01324.1.g00080.1.sm.mk, Zpz_sc01324.1.g00130.1.sm.mk, Zpz_sc01325.1.g00140.1.am.mk, Zpz_sc01325.1.g00180.1.am.mk, Zpz_sc01329.1.g00090.1.sm.mk, Zpz_sc01331.1.g00150.1.sm.mk, Zpz_sc01334.1.g00050.1.am.mk, Zpz_sc01334.1.g00090.1.sm.mkhc, Zpz_sc01335.1.g00080.1.am.mk, Zpz_sc01336.1.g00020.1.am.mk, Zpz_sc01336.1.g00130.1.sm.mkhc, Zpz_sc01338.1.g00030.1.sm.mkhc, Zpz_sc01338.1.g00110.1.am.mk, Zpz_sc01339.1.g00120.1.sm.mkhc, Zpz_sc01341.1.g00090.1.sm.mk, Zpz_sc01345.1.g00080.1.sm.mkhc, Zpz_sc01346.1.g00030.1.sm.mkhc, Zpz_sc01346.1.g00080.1.sm.mkhc,
Zpz_sc01348.1.g00050.1.sm.mk, Zpz_sc01350.1.g00060.1.sm.mkhc, Zpz_sc01350.1.g00190.1.sm.mk, Zpz_sc01352.1.g00030.1.sm.mkhc, Zpz_sc01352.1.g00170.1.am.mk, Zpz_sc01354.1.g00060.1.sm.mkhc, Zpz_sc01354.1.g00160.1.sm.mkhc, Zpz_sc01357.1.g00110.1.am.mk, Zpz_sc01357.1.g00200.1.sm.mk, Zpz_sc01360.1.g00030.1.am.mkhc, Zpz_sc01360.1.g00040.1.am.mk, Zpz_sc01360.1.g00050.1.am.mkhc, Zpz_sc01364.1.g00030.1.am.mkhc, Zpz_sc01365.1.g00040.1.sm.mkhc, Zpz_sc01365.1.g00060.1.sm.mkhc, Zpz_sc01365.1.g00130.1.sm.mkhc, Zpz_sc01369.1.g00040.1.am.mkhc, Zpz_sc01369.1.g00050.1.sm.mkhc, Zpz_sc01369.1.g00090.1.sm.mk, Zpz_sc01369.1.g00140.1.sm.mkhc, Zpz_sc01369.1.g00170.1.sm.mkhc, Zpz_sc01370.1.g00080.1.sm.mkhc, Zpz_sc01370.1.g00110.1.am.mkhc, Zpz_sc01372.1.g00160.1.sm.mkhc, Zpz_sc01373.1.g00030.1.sm.mk,
Zpz_sc01373.1.g00090.1.sm.mkhc, Zpz_sc01373.1.g00160.1.sm.mkhc, Zpz_sc01373.1.g00250.1.sm.mkhc, Zpz_sc01374.1.g00030.1.sm.mkhc, Zpz_sc01374.1.g00040.1.sm.mkhc, Zpz_sc01375.1.g00010.1.am.mk, Zpz_sc01375.1.g00020.1.sm.mkhc, Zpz_sc01375.1.g00050.1.am.mkhc, Zpz_sc01375.1.g00060.1.sm.mkhc, Zpz_sc01377.1.g00100.1.sm.mk, Zpz_sc01379.1.g00080.1.sm.mkhc, Zpz_sc01379.1.g00100.1.am.mk, Zpz_sc01379.1.g00110.1.am.mk, Zpz_sc01379.1.g00140.1.sm.mkhc, Zpz_sc01381.1.g00220.1.sm.mk, Zpz_sc01382.1.g00010.1.am.mk, Zpz_sc01384.1.g00080.1.sm.mkhc, Zpz_sc01384.1.g00130.1.sm.mk, Zpz_sc01385.1.g00080.1.am.mk, Zpz_sc01388.1.g00050.1.sm.mkhc, Zpz_sc01392.1.g00060.1.sm.mkhc, Zpz_sc01396.1.g00010.1.sm.mk, Zpz_sc01396.1.g00070.1.sm.mkhc, Zpz_sc01397.1.g00040.1.sm.mkhc, Zpz_sc01397.1.g00110.1.am.mkhc,
Zpz_sc01397.1.g00190.1.sm.mk, Zpz_sc01397.1.g00220.1.sm.mkhc, Zpz_sc01398.1.g00080.1.am.mk, Zpz_sc01401.1.g00020.1.am.mkhc, Zpz_sc01401.1.g00040.1.sm.mkhc, Zpz_sc01403.1.g00080.1.sm.mkhc, Zpz_sc01403.1.g00110.1.sm.mk, Zpz_sc01405.1.g00080.1.sm.mk, Zpz_sc01405.1.g00190.1.sm.mkhc, Zpz_sc01406.1.g00020.1.am.mk, Zpz_sc01408.1.g00010.1.sm.mkhc, Zpz_sc01408.1.g00090.1.am.mk, Zpz_sc01408.1.g00130.1.am.mk, Zpz_sc01410.1.g00020.1.am.mk, Zpz_sc01410.1.g00090.1.sm.mkhc, Zpz_sc01410.1.g00110.1.sm.mkhc, Zpz_sc01411.1.g00100.1.sm.mkhc, Zpz_sc01411.1.g00120.1.am.mk, Zpz_sc01413.1.g00030.1.sm.mkhc, Zpz_sc01414.1.g00120.1.sm.mkhc, Zpz_sc01416.1.g00090.1.sm.mkhc, Zpz_sc01417.1.g00060.1.am.mk, Zpz_sc01417.1.g00070.1.sm.mkhc, Zpz_sc01417.1.g00140.1.sm.mkhc, Zpz_sc01417.1.g00180.1.sm.mk,
Zpz_sc01418.1.g00010.1.am.mk, Zpz_sc01420.1.g00040.1.sm.mk, Zpz_sc01420.1.g00060.1.am.mk, Zpz_sc01420.1.g00090.1.sm.mkhc, Zpz_sc01421.1.g00040.1.sm.mk, Zpz_sc01421.1.g00070.1.am.mk, Zpz_sc01421.1.g00080.1.am.mk, Zpz_sc01422.1.g00160.1.sm.mkhc, Zpz_sc01422.1.g00180.1.sm.mk, Zpz_sc01422.1.g00190.1.sm.mkhc, Zpz_sc01427.1.g00150.1.sm.mkhc, Zpz_sc01429.1.g00190.1.sm.mkhc, Zpz_sc01430.1.g00080.1.sm.mkhc, Zpz_sc01430.1.g00090.1.am.mk, Zpz_sc01430.1.g00100.1.sm.mkhc, Zpz_sc01430.1.g00150.1.sm.mkhc, Zpz_sc01431.1.g00180.1.am.mk, Zpz_sc01432.1.g00030.1.am.mk, Zpz_sc01437.1.g00120.1.sm.mk, Zpz_sc01439.1.g00050.1.sm.mkhc, Zpz_sc01440.1.g00030.1.sm.mk, Zpz_sc01441.1.g00100.1.sm.mk, Zpz_sc01441.1.g00110.1.am.mkhc, Zpz_sc01442.1.g00070.1.sm.mkhc, Zpz_sc01443.1.g00100.1.am.mk
